A KEGG organism pathway
Organism: Flavobacterium capsici (Prokaryotes > Bacteria > Bacteroidota > Flavobacterium)
Derived from the reference map by orthology, which does not show that the pathway is active here.
Only part of this genome's gene assignments is listed here.

Reactions:
- 3-Hydroxy-3-(4-methylpent-3-en-1-yl)glutaryl-CoA => 7-Methyl-3-oxo-6-octenoyl-CoA. 3-Hydroxy-3-(4-methylpent-3-en-1-yl)glutaryl-CoA <=> 7-Methyl-3-oxo-6-octenoyl-CoA + Acetate (R08090, EC 4.1.3.4). Catalysed by hydroxymethylglutaryl-CoA lyase: RN605_03235.
- 7-Methyl-3-oxo-6-octenoyl-CoA => 5-Methylhex-4-enoyl-CoA. 7-Methyl-3-oxo-6-octenoyl-CoA + CoA <=> 5-Methylhex-4-enoyl-CoA + Acetyl-CoA (R08091, EC 2.3.1.16). Catalysed by acetyl-CoA acyltransferase: RN605_01625.
- 5-Methyl-3-oxo-4-hexenoyl-CoA => 3-Methylcrotonyl-CoA. 5-Methyl-3-oxo-4-hexenoyl-CoA + CoA <=> 3-Methylcrotonyl-CoA + Acetyl-CoA (R08095, EC 2.3.1.16). Catalysed by acetyl-CoA acyltransferase: RN605_01625.

The pathway described above: Pinene, camphor and geraniol degradation - Flavobacterium capsici
KEGG pathway fcj00907
Class: Metabolism > Metabolism of terpenoids and polyketides
